Organism: Thomasclavelia spiroformis DSM 1552. Proteins placed by automatic annotation (unreviewed entries).

Other members. Genes: folA (CLOSPI_01790, B1C3H4)

Pathway: tetrahydrofolate biosynthesis (cofactor biosynthesis) in Thomasclavelia spiroformis DSM 1552.
